A KEGG organism pathway
Organism: Lathyrus oleraceus (garden pea) (Eukaryotes > Plants > Eudicots > Pea family)
Derived from the reference map by orthology, which does not show that the pathway is active here.

## Reactions
  Phosphatidylcholine => Linoleate. Phosphatidylcholine + H2O <=> 1-Acyl-sn-glycero-3-phosphocholine + Linoleate (R07064, EC 3.1.1.4). Catalysed by secretory phospholipase A2: 127118384; TAG lipase / steryl ester hydrolase / phospholipase A2 / LPA acyltransferase: 127092396, 127126397.
  Linoleate => (9Z,11E)-(13S)-13-Hydroperoxyoctadeca-9,11-dienoic acid. Linoleate + Oxygen <=> (9Z,11E)-(13S)-13-Hydroperoxyoctadeca-9,11-dienoic acid (R03626, EC 1.13.11.12). Catalysed by lipoxygenase: 127108363, 127076264, 127076582, 127083526, 127083527, 127083530, 127108278.
  Linoleate => 9(S)-HPODE. Linoleate + Oxygen <=> 9(S)-HPODE (R07057, EC 1.13.11.58). Catalysed by linoleate 9S-lipoxygenase: 127087314, 127087315, 127092431, 127120011, 127076330, 127076331, 127076333, 127076334, 127076335, 127076336, 127076338, 127076339, 127076340, 127076341, 127076345, 127098542, 127080206, 127132364, 127138079.

The pathway described above: Linoleic acid metabolism - Lathyrus oleraceus (garden pea)
KEGG pathway psat00591
Class: Metabolism > Lipid metabolism
